Gut microbiome atlas model msp_0509: genome-scale metabolic model of Evtepia gabavorus (metagenomic species pangenome msp_0509)
An automatically built model of a metagenomic species pangenome from the Human Gut Microbiome Atlas. It has no gene rules.

The model has 1564 reactions, 1563 metabolites and 0 genes. Metabolites by compartment: cytosol 1420, boundary 142, extracellularC 1.
The model file names no subsystems; reactions are grouped by the subsystem or pathway that their identifiers have in BiGG, VMH, KEGG or MetaCyc, so a group may be only a fragment of its pathway.

Subsystems (reactions, genes):
- Reactions with no subsystem: 441, 0
- Transport: 153, 0
- Exchange and demand reactions: 132, 0
- Purine metabolism: 56, 0
- Pyrimidine metabolism: 43, 0
- Porphyrin and chlorophyll metabolism: 39, 0
- Fatty acid biosynthesis: 34, 0
- Cysteine and methionine metabolism: 28, 0
- Glycolysis / Gluconeogenesis: 22, 0
- Glycine, serine and threonine metabolism: 22, 0
- Arginine and proline metabolism: 20, 0
- Aminoacyl-tRNA biosynthesis: 18, 0
- Alanine, aspartate and glutamate metabolism: 17, 0
- Terpenoid backbone biosynthesis: 16, 0
- Biosynthesis of 12-, 14- and 16-membered macrolides: 16, 0
- Ubiquinone and other terpenoid-quinone biosynthesis: 15, 0
- One carbon pool by folate: 15, 0
- Nicotinate and nicotinamide metabolism: 14, 0
- Pentose phosphate pathway: 14, 0
- Pantothenate and CoA biosynthesis: 13, 0
- Lysine biosynthesis: 13, 0
- Glycerolipid metabolism: 13, 0
- Amino sugar and nucleotide sugar metabolism: 12, 0
- Starch and sucrose metabolism: 12, 0
- Phenylalanine, tyrosine and tryptophan biosynthesis: 12, 0
- Propanoate metabolism: 12, 0
- Valine, leucine and isoleucine biosynthesis: 12, 0
- Pyruvate metabolism: 11, 0
- Phenylalanine metabolism: 11, 0
- Histidine metabolism: 11, 0
- Drug metabolism - other enzymes: 11, 0
- Fatty Acid Degradation: 10, 0
- Pentose and glucuronate interconversions: 10, 0
- Thiamine metabolism: 10, 0
- Butanoate metabolism: 10, 0
- Peptidoglycan biosynthesis: 10, 0
- Citrate cycle (TCA cycle): 9, 0
- Fructose and mannose metabolism: 9, 0
- Valine, leucine and isoleucine degradation: 9, 0
- Primary bile acid biosynthesis: 9, 0
- Riboflavin metabolism: 8, 0
- Galactose metabolism: 8, 0
- Glyoxylate and dicarboxylate metabolism: 8, 0
- Glycerophospholipid metabolism: 8, 0
- Vitamin B6 metabolism: 7, 0
- Fatty acid elongation: 7, 0
- beta-Alanine metabolism: 6, 0
- Tyrosine metabolism: 6, 0
- Tryptophan metabolism: 6, 0
- alpha-Linolenic acid metabolism: 6, 0
- Nitrogen metabolism: 5, 0
- Glutathione metabolism: 5, 0
- Sphingolipid metabolism: 5, 0
- Cyanoamino acid metabolism: 5, 0
- Selenocompound metabolism: 5, 0
- Chloroalkane and chloroalkene degradation: 5, 0
- Methane metabolism: 4, 0
- Streptomycin biosynthesis: 4, 0
- Lysine degradation: 4, 0
- Biotin metabolism: 4, 0
- Limonene and pinene degradation: 4, 0
- Taurine and hypotaurine metabolism: 3, 0
- D-Glutamine and D-glutamate metabolism: 3, 0
- Phosphonate and phosphinate metabolism: 3, 0
- Carbon fixation in photosynthetic organisms: 3, 0
- Benzoate degradation: 3, 0
- Caprolactam degradation: 3, 0
- Steroid biosynthesis: 3, 0
- Aminobenzoate degradation: 3, 0
- Styrene degradation: 3, 0
- Nitrotoluene degradation: 3, 0
- D-Alanine metabolism: 2, 0
- Sulfur metabolism: 2, 0
- Inositol phosphate metabolism: 2, 0
- L-idonate degradation: 2, 0
- Steroid hormone biosynthesis: 2, 0
- Ascorbate and aldarate metabolism: 2, 0
- Folate biosynthesis: 2, 0
- Lipopolysaccharide biosynthesis: 2, 0
- Phenylpropanoid biosynthesis: 2, 0
- Butirosin and neomycin biosynthesis: 2, 0
- Naphthalene degradation: 2, 0
- Arachidonic acid metabolism: 2, 0
- glycine betaine biosynthesis IV (from glycine): 2, 0
- Lipoic acid metabolism: 2, 0
- (aminomethyl)phosphonate degradation: 1, 0
- pyruvate fermentation to acetate and lactate I: 1, 0
- superoxide radicals degradation: 1, 0
- S-methyl-5-thio-alpha-D-ribose 1-phosphate degradation II: 1, 0
- beta-alanine biosynthesis II: 1, 0
- Synthesis and degradation of ketone bodies: 1, 0
- sedoheptulose bisphosphate bypass: 1, 0
- L-lysine biosynthesis I: 1, 0
- C5-Branched dibasic acid metabolism: 1, 0
- Tropane, piperidine and pyridine alkaloid biosynthesis: 1, 0
- superpathway of seleno-compound metabolism: 1, 0
- 4-hydroxyphenylacetate degradation: 1, 0
- D-Arginine and D-ornithine metabolism: 1, 0
- lactose degradation II: 1, 0
- Chlorocyclohexane and chlorobenzene degradation: 1, 0
- Ethylbenzene degradation: 1, 0
- poly(ribitol phosphate) wall teichoic acid biosynthesis I (B. subtilis): 1, 0
- acetyl-CoA fermentation to butanoate II: 1, 0
- unsaturated, even numbered fatty acid beta-oxidation: 1, 0
- Biosynthesis of ansamycins: 1, 0
- superpathway of L-arginine and L-ornithine degradation: 1, 0
- long-chain fatty acid activation: 1, 0
- N-Glycan biosynthesis: 1, 0
- S-adenosyl-L-methionine cycle I: 1, 0
- Ether lipid metabolism: 1, 0
- Glycosphingolipid biosynthesis - ganglio series: 1, 0
- Penicillin and cephalosporin biosynthesis: 1, 0
- Carotenoid biosynthesis: 1, 0
- UREA CYCLE: 1, 0
- vancomycin resistance I: 1, 0
- Biosynthesis of unsaturated fatty acids: 1, 0
- Geraniol degradation: 1, 0
- enterobacterial common antigen biosynthesis: 1, 0
- superpathway of cytosolic glycolysis (plants), pyruvate dehydrogenase and TCA cycle: 1, 0
- superpathway of fatty acid biosynthesis II (plant): 1, 0
- superpathway of branched chain amino acid biosynthesis: 1, 0
- spermine and spermidine degradation I: 1, 0
- superpathway of phospholipid biosynthesis I (bacteria): 1, 0
- Flavone and flavonol biosynthesis: 1, 0
- ketogluconate metabolism: 1, 0
- ATP biosynthesis: 1, 0
- L-leucine degradation I: 1, 0

Biomass reaction Biomass_Bacteria: 54.613 H2O + 59.98 ATP + 0.001787 NAD + 4.5e-05 NADH + 0.000335 NADPH + 0.000112 NADP + 0.000168 CoA + 0.01128 NH3 + 0.000223 FAD + 0.000223 Pyridoxal phosphate + 0.000223 S-Adenosyl-L-methionine + 0.000279 Acetyl-CoA + 0.2557 L-Glutamate + 0.000223 Heme + 0.003008 Mn2+ + 0.5953 Glycine + 0.003008 Zn2+ + 0.4991 L-Alanine + 0.2091 GTP + 0.3334 L-Lysine + 0.2342 L-Aspartate + 0.000223 GSH + 0.00376 Sulfate + 0.2874 L-Arginine + 0.1298 CTP + 0.2557 L-Glutamine + 0.2097 L-Serine + 0.000223 TPP + 0.003008 Cu2+ + 0.1493 L-Methionine + 0.1401 UTP + 0.004512 Ca2+ + 0.05523 L-Tryptophan + 0.18 L-Phenylalanine + 0.134 L-Tyrosine + 3.1e-05 Malonyl-CoA + 9.8e-05 Succinyl-CoA + 0.08899 L-Cysteine + 0.000223 Tetrahydrofolate + 0.004512 Cl- + 0.4378 L-Leucine + 0.02481 dATP + 0.03327 Putrescine + 0.0921 L-Histidine + 0.000223 5-10-Methylenetetrahydrofolate + 0.2148 L-Proline + 0.2342 L-Asparagine + 0.003008 Co2+ + 0.4119 L-Valine + 0.2465 L-Threonine + 0.000223 10-Formyltetrahydrofolate + 0.000223 Chorismate + 0.000223 Riboflavin + 0.02561 dGTP + 0.007519 Mg + 0.006744 Spermidine + 0.2823 L-Isoleucine + 0.000223 5-Methyltetrahydrofolate + 0.02561 dCTP + 0.02481 TTP + 0.000223 Siroheme + 5.5e-05 Bactoprenyl diphosphate + 0.006767 Fe2+ + 0.006767 fe3 + 0.001345 two linked disacharide tripeptide murein units (uncrosslinked, middle of chain) + 0.000605 two disacharide linked murein units, tripeptide crosslinked tetrapeptide (A2pm->D-ala) (middle of chain) + 0.005381 two linked disacharide tetrapeptide murein units (uncrosslinked, middle of chain) + 0.005448 two disacharide linked murein units, tetrapeptide corsslinked tetrapeptide (A2pm->D-ala) (middle of chain) + 0.000673 three disacharide linked murein units (tetrapeptide crosslinked tetrapeptide (A2pm->D-ala) & tetrapeptide corsslinked tetrapeptide (A2pm->D-ala)) (middle of chain) => 59.81 ADP + 58.8062 Phosphate + 0.7498 PPi + 59.81 H+ + Biomass